A KEGG organism pathway
Organism: Heyndrickxia oleronia (Prokaryotes > Bacteria > Bacilli > Heyndrickxia)
Genes are placed on KEGG's reference pathway by orthology. The organism may not use every step.

[Reactions]
1-Acyl-sn-glycerol 3-phosphate => Phosphatidate. Phosphatidate + CoA <=> 1-Acyl-sn-glycerol 3-phosphate + Acyl-CoA (R02241, EC 2.3.1.51). Catalysed by 1-acyl-sn-glycerol-3-phosphate acyltransferase: I5818_10295, I5818_15070.
Glycerol => sn-Glycerol 3-phosphate. ATP + Glycerol <=> ADP + sn-Glycerol 3-phosphate (R00847, EC 2.7.1.30). Catalysed by glycerol kinase: glpK (I5818_21685).
Acyl phosphate + sn-Glycerol 3-phosphate => 1-Acyl-sn-glycerol 3-phosphate. Acyl phosphate + sn-Glycerol 3-phosphate <=> 1-Acyl-sn-glycerol 3-phosphate + Orthophosphate (R12241, EC 2.3.1.275). Catalysed by acyl phosphate:glycerol-3-phosphate acyltransferase: plsY (I5818_12520), I5818_15525.
1,2-Diacyl-sn-glycerol => Phosphatidate. ATP + 1,2-Diacyl-sn-glycerol <=> ADP + Phosphatidate (R02240, EC 2.7.1.107). Catalysed by diacylglycerol kinase (ATP): I5818_07835, I5818_23635.
Diglucosyldiacylglycerol => Glycerophosphoglycoglycerolipid. Phosphatidylglycerol + Diglucosyldiacylglycerol <=> 1,2-Diacyl-sn-glycerol + Glycerophosphoglycoglycerolipid (R05081, EC 2.7.8.20). Catalysed by lipoteichoic acid synthase: I5818_03380, I5818_05335, I5818_07855, I5818_09465, I5818_11035.
alpha-Kojibiosyldiacylglycerol => Glycerophosphoglycoglycerolipid. Phosphatidylglycerol + alpha-Kojibiosyldiacylglycerol <=> 1,2-Diacyl-sn-glycerol + Glycerophosphoglycoglycerolipid (R10849, EC 2.7.8.20). Catalysed by lipoteichoic acid synthase: I5818_03380, I5818_05335, I5818_07855, I5818_09465, I5818_11035.
Glycerone => Glycerone phosphate. Phosphoenolpyruvate + Glycerone <=> Pyruvate + Glycerone phosphate (R01012, EC 2.7.1.121). Catalysed by phosphoenolpyruvate---glycerone phosphotransferase subunit DhaK: dhaK (I5818_21680); phosphoenolpyruvate---glycerone phosphotransferase subunit DhaM: I5818_21670.
D-Glyceraldehyde <=> D-Glycerate. D-Glyceraldehyde + NAD+ + H2O <=> D-Glycerate + NADH + H+ (R01752, EC 1.2.1.3). Catalysed by aldehyde dehydrogenase (NAD+): I5818_11200, I5818_12035, I5818_17975.
D-Glycerate => 2-Phospho-D-glycerate. D-Glycerate + ATP <=> 2-Phospho-D-glycerate + ADP (R08572, EC 2.7.1.165). Catalysed by glycerate 2-kinase: I5818_02810.
Acyl-[acyl-carrier protein] => Acyl phosphate. Acyl-[acyl-carrier protein] + Orthophosphate <=> Acyl phosphate + Acyl-carrier protein (R12240, EC 2.3.1.274). Catalysed by phosphate acyltransferase: plsX (I5818_15985).

The pathway described above: Glycerolipid metabolism - Heyndrickxia oleronia
KEGG pathway bou00561
Class: Metabolism > Lipid metabolism
